FAD biosynthesis in Sporolactobacillus shoreae

Class: Cofactor biosynthesis. Proteins placed by automatic annotation (unreviewed entries).

Sub-pathway: FAD from FMN
Step 1 of 1: FAD synthase (EC 2.7.7.2); riboflavin kinase (EC 2.7.1.26). Genes: E4665_01220 (A0A4Z0GUB3)
  FMN + ATP + H(+) = FAD + diphosphate [RHEA:17237]
  riboflavin + ATP = FMN + ADP + H(+) [RHEA:14357]
